MapMan bin: Nucleotide metabolism > pyrimidines > catabolism > pseudouridine catabolic pathway > pseudouridine kinase (PUKI)
Species: Malus domestica
Database: MapMan bin assignment (PLAZA 5.0)
Identifier: 6.2.4.7.1
Parent bin: Nucleotide metabolism > pyrimidines > catabolism > pseudouridine catabolic pathway

Genes assigned to this bin (1):
- MD10G1080400
